MapMan bin: Lipid metabolism > fatty acid biosynthesis > acetyl-CoA carboxylation
Species: Utricularia gibba
Database: MapMan bin assignment (PLAZA 5.0)
Identifier: 5.1.3
Parent bin: Lipid metabolism > fatty acid biosynthesis
Child terms with annotated genes: Lipid metabolism > fatty acid biosynthesis > acetyl-CoA carboxylation > monomeric acetyl-CoA carboxylase (1); Lipid metabolism > fatty acid biosynthesis > acetyl-CoA carboxylation > polymeric acetyl-CoA carboxylase complex (8)

Lipid metabolism > fatty acid biosynthesis > acetyl-CoA carboxylation > monomeric acetyl-CoA carboxylase (1):
unitig_46.g18003

Lipid metabolism > fatty acid biosynthesis > acetyl-CoA carboxylation > polymeric acetyl-CoA carboxylase complex (8):
- unitig_52.g17504
- unitig_899.g14781
- unitig_736.g22795
- unitig_52.g17303
- unitig_578.g15891
- unitig_699.g19638
- unitig_91.g26508
- unitig_62.g23554
